Glycolysis / Gluconeogenesis in Nocardia rhamnosiphila NBRC 108938 NRRL B 24637
Subsystem of EMBL GEMs Nocardia rhamnosiphila NBRC 108938 NRRL B 24637, a genome-scale metabolic model of Nocardia rhamnosiphila NBRC 108938 NRRL B 24637. It holds 23 reactions and 38 genes.
The model file names no subsystems; reactions are grouped by the subsystem or pathway that their identifiers have in BiGG, VMH, KEGG or MetaCyc, so a group may be only a fragment of its pathway.

- Ethanol + NADP+ ⇌ Acetaldehyde + H+ + NADPH in the cytosol. Alcohol dehydrogenase (ethanol, NADP) (EC 1.1.1.1, 1.1.1.184, 1.1.1.2), encoded by NRH01S_RS01415 [WP_030520310_1] or NRH01S_RS00750 [WP_030520440_1] or NRH01S_RS34105 [WP_030524618_1].
- D-Glycerate 2-phosphate ⇌ H2O + Phosphoenolpyruvate in the cytosol. Enolase (EC 4.2.1.11), encoded by eno [WP_030522591_1].
- ADP + H+ + Phosphoenolpyruvate → ATP + Pyruvate in the cytosol. Pyruvate kinase (EC 2.7.1.40), encoded by WP_030523714.1 or pyk [WP_030523750_1].
- L-Lactate + NAD+ ⇌ H+ + NADH + Pyruvate in the cytosol. L-lactate dehydrogenase (EC 1.1.1.27), encoded by mftD [WP_030521379_1].
- CoA + NAD+ + Pyruvate → Acetyl-CoA + CO2 + NADH in the cytosol. Pyruvate dehydrogenase (EC 2.3.1.12), encoded by WP_030523911.1 and WP_030524042.1 and lpdA [WP_030524646_1].
- ATP + H2O + Pyruvate → AMP + 2 H+ + Phosphoenolpyruvate + Phosphate in the cytosol. Phosphoenolpyruvate synthase (EC 2.7.9.2), encoded by NRH01S_RS06000 [WP_030519410_1] or ppsA [WP_030520433_1] or WP_030521377.1.
- NAD+ + Dihydrolipolprotein → H+ + NADH + Lipoylprotein in the cytosol. Glycine-cleavage complex (EC 1.8.1.4), encoded by NRH01S_RS19810 [WP_081876800_1] or (WP_030520816.1 and NRH01S_RS29665 [WP_030522512_1]).
- GTP + Oxaloacetate → CO2 + GDP + Phosphoenolpyruvate in the cytosol. PEPCK re (EC 4.1.1.32), encoded by NRH01S_RS26535 [WP_030524882_1].
- D-Glycerate 2-phosphate ⇌ 3-Phospho-D-glycerate in the cytosol. Phosphoglycerate mutase (EC 5.4.2.12), encoded by NRH01S_RS01540 [WP_030520285_1] or NRH01S_RS32285 [WP_030523196_1] or NRH01S_RS13720 [WP_030524025_1] or NRH01S_RS33530 [WP_030525574_1].
- 3-Phospho-D-glycerate + ATP ⇌ 3-Phospho-D-glyceroyl phosphate + ADP in the cytosol. Phosphoglycerate kinase (EC 2.7.2.3), encoded by NRH01S_RS10950 [WP_030521447_1].
- Glyceraldehyde 3-phosphate + NAD+ + Phosphate ⇌ 3-Phospho-D-glyceroyl phosphate + H+ + NADH in the cytosol. Glyceraldehyde-3-phosphate dehydrogenase (EC 1.2.1.59), encoded by gap [WP_030521448_1].
- D-Fructose 1,6-bisphosphate ⇌ Dihydroxyacetone phosphate + Glyceraldehyde 3-phosphate in the cytosol. Fructose-bisphosphate aldolase (EC 4.1.2.13), encoded by fbaA [WP_030524795_1].
- Dihydroxyacetone phosphate ⇌ Glyceraldehyde 3-phosphate in the cytosol. Triose-phosphate isomerase (EC 5.3.1.1), encoded by tpiA [WP_030521446_1].
- D-Fructose 1,6-bisphosphate + H2O → D-Fructose 6-phosphate + Phosphate in the cytosol. Fructose-bisphosphatase (EC 3.1.3.11), encoded by glpX [WP_030522153_1] or NRH01S_RS27315 [WP_030524992_1].
- ATP + D-Fructose 6-phosphate → ADP + D-Fructose 1,6-bisphosphate + H+ in the cytosol. Phosphofructokinase (EC 2.7.1.11), encoded by NRH01S_RS08625 [WP_030521904_1] and NRH01S_RS00775 [WP_051714309_1].
- D-Glucose 6-phosphate ⇌ D-Fructose 6-phosphate in the cytosol. Glucose-6-phosphate isomerase (EC 5.3.1.9), encoded by pgi [WP_030522368_1].
- D-Glucose 6-phosphate + H2O → D-Glucose + Phosphate in the cytosol. Glucose-6-phosphate phosphatase (EC 3.1.3.9), encoded by NRH01S_RS15015 [WP_030523170_1].
- ATP + D-Glucose → ADP + D-Glucose 6-phosphate + H+ in the cytosol. Hexokinase (D-glucose:ATP) (EC 2.7.1.2), encoded by NRH01S_RS20795 [WP_030520981_1] or WP_051715537.1 or NRH01S_RS13020 [WP_081877130_1].
- Glycogen → Branching glycogen in the cytosol. 1,4-alpha-glucan branching enzyme (glycogen -> bglycogen) (EC 2.4.1.18), encoded by glgB [WP_030525502_1].
- Branching glycogen → Glycogen in the cytosol. Glycogen debranching enzyme (bglycogen -> glycogen) (EC 2.4.1.18), no gene assigned.
- Glycogen + Phosphate → D-Glucose 1-phosphate in the cytosol. Glycogen phosphorylase, encoded by glgB [WP_030525502_1] or WP_036515938.1.
- ATP + D-Glucose 1-phosphate + H+ → ADPglucose + Diphosphate in the cytosol. Glucose-1-phosphate adenylyltransferase (EC 2.7.7.27), encoded by glgC [WP_030522059_1] or NRH01S_RS12750 [WP_030523833_1].
- ADPglucose → ADP + Glycogen + H+ in the cytosol. Glycogen synthase (ADPGlc) (EC 2.4.1.21), no gene assigned.

Genes: NRH01S_RS01415, NRH01S_RS00750, NRH01S_RS34105, eno, fbaA, glpX, NRH01S_RS27315, NRH01S_RS15015, gap, NRH01S_RS19810, WP_030520816.1, NRH01S_RS29665, glgB, WP_036515938.1, glgC, NRH01S_RS12750, NRH01S_RS20795, WP_051715537.1, NRH01S_RS13020, mftD, WP_030523911.1, WP_030524042.1, lpdA, NRH01S_RS26535, NRH01S_RS08625, NRH01S_RS00775, pgi, NRH01S_RS10950, NRH01S_RS01540, NRH01S_RS32285, NRH01S_RS13720, NRH01S_RS33530, NRH01S_RS06000, ppsA, WP_030521377.1, WP_030523714.1, pyk, tpiA